Nicotinate and nicotinamide metabolism - Xenorhabdus taiwanensis
KEGG pathway xta00760
Organism: Xenorhabdus taiwanensis (Prokaryotes > Bacteria > Enterobacteria > Xenorhabdus)
The steps and any description are KEGG's general ones. This genome's genes are matched to them by orthology.
Only part of this genome's gene assignments is listed here.
Class: Metabolism > Metabolism of cofactors and vitamins

## Reactions
- Nicotinate D-ribonucleotide <=> Deamino-NAD+. ATP + Nicotinate D-ribonucleotide <=> Diphosphate + Deamino-NAD+ (R03005, EC 2.7.7.1). Catalysed by HTH-type transcriptional regulator, transcriptional repressor of NAD biosynthesis genes: nadR (TCT1_06120).
- Nicotinate D-ribonucleotide <=> Nicotinate. Nicotinate D-ribonucleotide + Diphosphate + ADP + Orthophosphate <=> Nicotinate + 5-Phospho-alpha-D-ribose 1-diphosphate + ATP + H2O + H+ (R01724, EC 6.3.4.21). Catalysed by nicotinate phosphoribosyltransferase: pncB (TCT1_13130).
- Nicotinate D-ribonucleotide => Nicotinate D-ribonucleoside. Nicotinate D-ribonucleotide + H2O <=> Nicotinate D-ribonucleoside + Orthophosphate (R03346, EC 3.1.3.5). Catalysed by 5'/3'-nucleotidase: surE (TCT1_29440).
- Nicotinate D-ribonucleoside <=> Nicotinate. Nicotinate D-ribonucleoside + Orthophosphate <=> Nicotinate + alpha-D-Ribose 1-phosphate + H+ (R02295, EC 2.4.2.1). Catalysed by purine-nucleoside phosphorylase: deoD (TCT1_05580).
- Deamino-NAD+ => Nicotinate D-ribonucleotide. Deamino-NAD+ + H2O <=> AMP + Nicotinate D-ribonucleotide (R03004, EC 3.6.1.22, 3.6.1.9). Catalysed by NAD+ diphosphatase: nudC (TCT1_02900); nucleoside triphosphate diphosphatase: mazG (TCT1_29000).
- NAD+ => Nicotinamide D-ribonucleotide. NAD+ + H2O <=> AMP + Nicotinamide D-ribonucleotide (R00103, EC 3.6.1.22, 3.6.1.9). Catalysed by NAD+ diphosphatase: nudC; nucleoside triphosphate diphosphatase: mazG.
- Nicotinamide D-ribonucleotide <=> NAD+. ATP + Nicotinamide D-ribonucleotide <=> Diphosphate + NAD+ (R00137, EC 2.7.7.1). Catalysed by HTH-type transcriptional regulator, transcriptional repressor of NAD biosynthesis genes: nadR.
- NAD+ => NADP+. ATP + NAD+ <=> ADP + NADP+ (R00104, EC 2.7.1.23). Catalysed by NAD+ kinase: nadK (TCT1_23680).
- NAD+ <=> NADP+. NADPH + NAD+ + H+ <=> NADP+ + NADH + H+ (R13176, EC 7.1.1.1). Catalysed by proton-translocating NAD(P)+ transhydrogenase subunit beta: pntB (TCT1_17330).
- Nicotinamide D-ribonucleotide => Nicotinamide-beta-riboside. Nicotinamide D-ribonucleotide + H2O <=> Nicotinamide-beta-riboside + Orthophosphate (R02323, EC 3.1.3.5). Catalysed by 5'/3'-nucleotidase: surE.
- Nicotinamide-beta-riboside <=> Nicotinamide. Nicotinamide-beta-riboside + Orthophosphate <=> Nicotinamide + alpha-D-Ribose 1-phosphate (R02294, EC 2.4.2.1). Catalysed by purine-nucleoside phosphorylase: deoD.
- Nicotinamide-beta-riboside => Nicotinamide D-ribonucleotide. ATP + Nicotinamide-beta-riboside <=> ADP + Nicotinamide D-ribonucleotide (R02324, EC 2.7.1.22). Catalysed by HTH-type transcriptional regulator, transcriptional repressor of NAD biosynthesis genes: nadR.
